MapMan bin: Cellular respiration > oxidative phosphorylation > cytochrome c oxidase complex > core components > component COX1
Species: Panicum hallii
Database: MapMan bin assignment (PLAZA 5.0)
Identifier: 2.4.5.1.1
Parent bin: Cellular respiration > oxidative phosphorylation > cytochrome c oxidase complex > core components

Genes assigned to this bin (2):
- Pahal.2G071700
- Pahal.4G173600
